Organism: Taylorella asinigenitalis MCE3, genome GCF_000226625.1 (Betaproteobacteria); 33 of 33 orthologous groups of one pathway present.

- RplA, Ribosomal protein L1 (COG0081): TASI_RS07640 (WP_014112188.1, 234 aa)
- RplB, Ribosomal protein L2 (COG0090): TASI_RS07470 (WP_014112157.1, 275 aa)
- RplC, Ribosomal protein L3 (COG0087): TASI_RS07485 (WP_014112160.1, 233 aa)
- RplD, Ribosomal protein L4 (COG0088): TASI_RS07480 (WP_014112159.1, 206 aa)
- RplE, Ribosomal protein L5 (COG0094): TASI_RS07330 (WP_014112130.1, 179 aa)
- RplF, Ribosomal protein L6P/L9E (COG0097): TASI_RS07315 (WP_014112127.1, 177 aa)
- RplI, Ribosomal protein L9 (COG0359): TASI_RS05435 (WP_014111763.1, 150 aa)
- RplJ, Ribosomal protein L10 (COG0244): TASI_RS07635 (WP_014112187.1, 174 aa)
- RplK, Ribosomal protein L11 (COG0080): TASI_RS07645 (WP_013521787.1, 144 aa)
- RplL, Ribosomal protein L7/L12 (COG0222): TASI_RS07630 (WP_144312782.1, 129 aa)
- RplM, Ribosomal protein L13 (COG0102): TASI_RS06700 (WP_014112007.1, 142 aa)
- RplN, Ribosomal protein L14 (COG0093): TASI_RS07340 (WP_014112132.1, 122 aa)
- RplO, Ribosomal protein L15 (COG0200): TASI_RS07295 (WP_014112123.1, 147 aa)
- RplP, Ribosomal protein L16/L10AE (COG0197): TASI_RS07450 (WP_013521741.1, 137 aa)
- RplQ, Ribosomal protein L17 (COG0203): TASI_RS07260 (WP_014112117.1, 129 aa)
- RplR, Ribosomal protein L18 (COG0256): TASI_RS07310 (WP_014112126.1, 121 aa)
- RplS, Ribosomal protein L19 (COG0335): TASI_RS03860 (WP_014111454.1, 126 aa)
- RplT, Ribosomal protein L20 (COG0292): TASI_RS03445 (WP_014111371.1, 119 aa)
- RplU, Ribosomal protein L21 (COG0261): TASI_RS01100 (WP_014110913.1, 102 aa)
- RplV, Ribosomal protein L22 (COG0091): TASI_RS07460 (WP_014112155.1, 112 aa)
- RplW, Ribosomal protein L23 (COG0089): TASI_RS07475 (WP_014112158.1, 109 aa)
- RplX, Ribosomal protein L24 (COG0198): TASI_RS07335 (WP_014112131.1, 106 aa)
- RplY, Ribosomal protein L25 (general stress protein Ctc) (COG1825): TASI_RS01645 (WP_014111015.1, 212 aa)
- RpmA, Ribosomal protein L27 (COG0211): TASI_RS01095 (WP_013522010.1, 88 aa)
- RpmB, Ribosomal protein L28 (COG0227): TASI_RS02765 (WP_015551972.1, 78 aa)
- RpmC, Ribosomal protein L29 (COG0255): TASI_RS07445 (WP_014112153.1, 63 aa)
- RpmD, Ribosomal protein L30/L7E (COG1841): TASI_RS07300 (WP_014112124.1, 61 aa)
- RpmE, Ribosomal protein L31 (COG0254): TASI_RS02780 (WP_014111242.1, 86 aa)
- RpmF, Ribosomal protein L32 (COG0333): TASI_RS02605 (WP_013522254.1, 60 aa)
- RpmG, Ribosomal protein L33 (COG0267): TASI_RS02760 (WP_014111238.1, 55 aa)
- RpmH, Ribosomal protein L34 (COG0230): TASI_RS07730 (WP_013521800.1, 44 aa)
- RpmI, Ribosomal protein L35 (COG0291): TASI_RS03440 (WP_014111370.1, 65 aa)
- RpmJ, Ribosomal protein L36 (COG0257): TASI_RS07820 (WP_003805360.1, 37 aa)

Pathway or system: Ribosome 50S subunit.
